MapMan bin: Protein biosynthesis > organelle machinery > plastidial ribosome > small ribosomal subunit proteome > component psRPS17
Species: Lonicera japonica
Database: MapMan bin assignment (PLAZA 5.0)
Identifier: 17.7.2.2.17
Parent bin: Protein biosynthesis > organelle machinery > plastidial ribosome > small ribosomal subunit proteome

Genes assigned to this bin (1):
- Lj5C58T14
